One subsystem of EMBL GEMs Streptomyces pathocidini NRRL B 24287, a genome-scale metabolic model of Streptomyces pathocidini NRRL B 24287: 5 reactions and 3 genes.
The model file names no subsystems; reactions are grouped by the subsystem or pathway that their identifiers have in BiGG, VMH, KEGG or MetaCyc, so a group may be only a fragment of its pathway.

1. 3-hydroxyacyl-CoA dehydratase (3-hydroxyisobutyryl-CoA) (mitochondria), EC 4.2.1.17
   H2O + 2-Methylprop-2-enoyl-CoA → (S)-3-Hydroxyisobutyryl-CoA  (cytosol)

2. 2 Methylprop 2 enoyl CoA  2 Methylbut 2 enoyl CoA, EC 4.2.1.17
   H2O + Trans-2-Methylbut-2-enoyl-CoA ⇌ (S)-3-Hydroxy-2-methylbutyryl-CoA  (cytosol)
   Genes: WP_055473684.1

3. 3 hydroxyacyl CoA dehydrogenase  2 Methylacetoacetyl CoA, EC 1.1.1.35
   NAD+ + (S)-3-Hydroxy-2-methylbutyryl-CoA ⇌ H+ + NADH + 2-Methyl-3-acetoacetyl-CoA  (cytosol)

4. 2-Methylacetyl-CoA thiolase, EC 2.3.1.9
   CoA + 2-Methyl-3-acetoacetyl-CoA → Acetyl-CoA + Propanoyl-CoA  (cytosol)
   Genes: WP_055470155.1 or WP_055472599.1

5. 2-oxoisovalerate dehydrogenase (acylating; 3-methyl-2-oxopentanoate), EC 1.2.1.25
   (S)-3-Methyl-2-oxopentanoate + CoA + NAD+ → CO2 + NADH + 2-Methylbutanoyl-CoA  (cytosol)

Genes: WP_055473684.1, WP_055470155.1, WP_055472599.1

Subsystem: Valine, leucine and isoleucine degradation